A KEGG organism pathway
Organism: Leucoraja erinaceus (little skate) (Eukaryotes > Animals > other Vertebrates > Cartilaginous fishes)
Projected from a reference pathway through KEGG orthologs, so not all of it need apply to this organism.

Interactions and regulation (reference wiring, genes placed by orthology):
L-Noradrenaline activates adrb1/129713251 [ADRB1] and 129701665 [ADRB2].
adrb1/129713251 [ADRB1] activates gnas.
gnas activates adcy7 group (adcy7, adcy5, adcy8, adcy9a, 129710284 [ADCY1], 129711549 [ADCY2], 129699833 [ADCY3], 129699829 [ADCY8]).
adcy7 group activates rapgef4a.
rapgef4a activates mapk12a group (mapk12a, mapk11, zgc:171775, 129708685 [P38], 129708686 [P38]).
129701665 [ADRB2] activates gnas and gnai1 group (gnai1, 129693758 [GNAI], 129704748 [GNAI], 129708880 [GNAI]).
gnai1 group activates mapk1 and pik3cg group (pik3cg, pik3r5, 129704660 [PIK3CG], 129708147 [PIK3R5_6]).
pik3cg group activates 129699479 [AKT]/129714205 [AKT].
L-Adrenaline activates adrb1/129713251 [ADRB1] and 129701665 [ADRB2].
Isoproterenol activates adrb1/129713251 [ADRB1] and 129701665 [ADRB2].
kcnk2a binds popdc1/popdc2.
3',5'-Cyclic AMP activates 129700701 [PKA]/129714364 [PKA] and popdc1/popdc2.
129700701 [PKA]/129714364 [PKA] activates atp1b3a group (atp1b3a, 129702739 [ATP1A], 129708748 [ATP1A], 129694010 [ATP1B], 129702332 [ATP1B], 129702733 [ATP1B]), slc9a1a, kcnq1.2/129705854 [KCNQ1], atp2b2/129706360 [ATP2B]/129708921 [ATP2B], slc8a3 group (slc8a3, 129694711 [SLC8A], 129714263 [SLC8A], 129715842 [SLC8A]), 129714255 [SCN5A], cacna1c group (cacna1c, cacnb1, cacnb4a, cacna2d2a, cacna2d3a, cacna2d4a, cacng4b, 129704437 [CACNA1D], 129708776 [CACNA1S], 129707610 [CACNB2], 129707784 [CACNA2D1], 129708165 [CACNG1], 129713811 [CACNG2], 129706861 [CACNG3], 129708163 [CACNG5]), ryr2a, pln1 and atf2 group (atf2, creb3l3l, creb3l1, creb3l2, creb5b, atf6b, 129698910 [CREB1], 129713924 [ATF4], 129711244 [CREB3]) by phosphorylation.
pln1 binds atp2a3/129709409 [ATP2A].
ppp2cb group (ppp2cb, ppp2r1ba, ppp2r2d, ppp2r3b, ppp2r3c, ppp2r3a, ppp2r5d, ppp2r5a, ppp2r5eb, ppp2r5ca, 129701798 [PPP2C], 129716089 [PPP2R1], 129701422 [PPP2R2], 129701676 [PPP2R2], 129713307 [PPP2R2]) inhibits cacna1c group and ryr2a by dephosphorylation.
Calcium cation activates calm2b group (calm2b, calm1a, 129711692 [CALM], 129712743 [CALM]) and ryr2a.
calm2b group activates camk2g2 group (camk2g2, camk2b2, 129700367 [CAMK2], 129701572 [CAMK2]).
camk2g2 group activates 129714255 [SCN5A], cacna1c group and ryr2a by phosphorylation.
ppp1cc/129693451 [PPP1C]/129697622 [PPP1C] inhibits cacna1c group and ryr2a by dephosphorylation.
Calcium cation binds 129704884 [TNNC1].
129704884 [TNNC1] binds 129708533 [TNNT2].
129708533 [TNNT2] dissociates from 129700313 [ACTC1]/129715185 [ACTC1].
129700313 [ACTC1]/129715185 [ACTC1] binds myl4/129709423 [MYL2]/129714856 [MYL3].
ppp1cc/129693451 [PPP1C]/129697622 [PPP1C] activates pln1 by dephosphorylation.
129715369 [CREM] inhibits bcl2b and atf2 group.
L-Noradrenaline activates adra1aa/129701623 [ADRA1B]/129703199 [ADRA1D].
adra1aa/129701623 [ADRA1B]/129703199 [ADRA1D] activates 129695757 [GNAQ]/129711338 [GNAQ]/129711340 [GNAQ].
129695757 [GNAQ]/129711338 [GNAQ]/129711340 [GNAQ] activates plcb4a group (plcb4a, 129699288 [PLCB], 129700502 [PLCB], 129715851 [PLCB]).
plcb4a group activates Diacylglycerol and D-myo-Inositol 1,4,5-trisphosphate.
Diacylglycerol activates 129708162 [PRKCA].
129708162 [PRKCA] activates mapk1.
mapk1 activates rps6ka5/129699782 [RPS6KA5].
rps6ka5/129699782 [RPS6KA5] activates atf2 group by phosphorylation.
L-Adrenaline activates adra1aa/129701623 [ADRA1B]/129703199 [ADRA1D].
129696957 [AGT] activates agtr1a/129701998 [AGTR2].
agtr1a/129701998 [AGTR2] activates 129695757 [GNAQ]/129711338 [GNAQ]/129711340 [GNAQ].
tpm1 group (tpm1, 129695715 [TPM3], 129716190 [TPM3], 129711219 [TPM4]) binds 129700313 [ACTC1]/129715185 [ACTC1].
Calcium cation activates 129708162 [PRKCA].

Genes:
129693451: serine\/threonine-protein phosphatase PP1-beta catalytic subunit-like [K06269; EC 3.1.3.16]
129693758: guanine nucleotide-binding protein G(i) subunit alpha [K04630]
129694010: sodium/potassium-transporting ATPase subunit beta [K01540]
129694711: LOW QUALITY PROTEIN: sodium/calcium exchanger 1-like [K05849]
creb3l3l (129695682): cAMP responsive element binding protein 3-like 3 like [K09048]
129695715: tropomyosin 3 [K09290]
129695757: guanine nucleotide-binding protein G(q) subunit alpha [K04634]
adcy8 (129696342): adenylate cyclase type 8 isoform X1 [K08048; EC 4.6.1.1]
popdc1 (129696860): blood vessel epicardial substance [K21108]
129696957: angiotensinogen [K09821]
pln1 (129697310): cardiac phospholamban [K05852]
ppp2r5d (129697575): serine/threonine-protein phosphatase 2A 56 kDa regulatory subunit delta isoform [K11584]
129697622: serine\/threonine-protein phosphatase PP1-beta catalytic subunit [K06269; EC 3.1.3.16]
ppp2r3b (129697824): serine/threonine-protein phosphatase 2A regulatory subunit B'' subunit beta isoform X1 [K11583]
atf2 (129698729): cyclic AMP-dependent transcription factor ATF-2 isoform X1 [K04450]
rapgef4a (129698745): rap guanine nucleotide exchange factor 4 [K04351]
129698910: cyclic AMP-responsive element-binding protein 1-like isoform X1 [K05870]
cacnb4a (129699085): voltage-dependent L-type calcium channel subunit beta-4a isoform X1 [K04865]
adcy5 (129699122): adenylate cyclase type 5 isoform X1 [K08045; EC 4.6.1.1]
plcb4a (129699284): 1-phosphatidylinositol 4,5-bisphosphate phosphodiesterase beta-4 isoform X1 [K05858; EC 3.1.4.11]
129699288: LOW QUALITY PROTEIN: 1-phosphatidylinositol 4,5-bisphosphate phosphodiesterase beta-1 [K05858; EC 3.1.4.11]
129699479: RAC-gamma serine/threonine-protein kinase isoform X1 [K04456; EC 2.7.11.1]
calm2b (129699639): calmodulin 2b, (phosphorylase kinase, delta) [K02183]
kcnk2a (129699721): potassium channel subfamily K member 2 isoform X1 [K04913]
ppp2r5a (129699740): serine/threonine-protein phosphatase 2A 56 kDa regulatory subunit alpha isoform isoform X1 [K11584]
129699782: ribosomal protein S6 kinase alpha-5-like [K04445; EC 2.7.11.1]
129699829: adenylate cyclase type 8-like [K08048; EC 4.6.1.1]
129699833: LOW QUALITY PROTEIN: adenylate cyclase type 3-like [K08043; EC 4.6.1.1]
ryr2a (129699873): ryanodine receptor 2 [K04962]
ppp2r5eb (129699953): protein phosphatase 2, regulatory subunit B', epsilon isoform X1 [K11584]
calm1a (129700047): calmodulin-1a [K02183]
rps6ka5 (129700049): ribosomal protein S6 kinase alpha-5 [K04445; EC 2.7.11.1]
ppp2r3c (129700226): serine/threonine-protein phosphatase 2A regulatory subunit B'' subunit gamma [K11583]
129700313: actin, alpha cardiac muscle [K12314]
129700367: calcium/calmodulin-dependent protein kinase type II subunit delta isoform X1 [K04515; EC 2.7.11.17]
slc8a3 (129700381): sodium/calcium exchanger 3 isoform X1 [K05849]
129700502: 1-phosphatidylinositol 4,5-bisphosphate phosphodiesterase beta-2-like [K05858; EC 3.1.4.11]
ppp2r5ca (129700546): serine/threonine-protein phosphatase 2A 56 kDa regulatory subunit gamma isoform isoform X1 [K11584]
129700701: LOW QUALITY PROTEIN: cAMP-dependent protein kinase catalytic subunit beta-like [K04345; EC 2.7.11.11]
ppp2cb (129701049): serine/threonine-protein phosphatase 2A catalytic subunit beta isoform [K04382; EC 3.1.3.16]
129701422: serine/threonine-protein phosphatase 2A regulatory subunit B [K04354]
129701572: calcium/calmodulin-dependent protein kinase type II subunit alpha isoform X1 [K04515; EC 2.7.11.17]
129701623: adrenergic receptor alpha-1B [K04136]
129701665: adrenergic receptor beta-2 [K04142]
129701676: serine/threonine-protein phosphatase 2A regulatory subunit B [K04354]
129701798: serine\/threonine-protein phosphatase 2A catalytic subunit alpha isoform [K04382; EC 3.1.3.16]
129701998: angiotensin II receptor type 2 [K04167]
129702332: sodium/potassium-transporting ATPase subunit beta [K01540]
popdc2 (129702540): popeye domain-containing 2 isoform X1 [K26206]
129702733: sodium/potassium-transporting ATPase subunit beta [K01540]
129702739: sodium\/potassium-transporting ATPase subunit alpha [K01539; EC 7.2.2.13]
129703199: adrenergic receptor alpha-1D [K04137]
atp1b3a (129703307): sodium/potassium-transporting ATPase subunit beta-3a [K01540]
agtr1a (129703332): type-1 angiotensin II receptor [K04166]
ppp2r3a (129703585): serine/threonine-protein phosphatase 2A regulatory subunit B'' subunit alpha isoform X1 [K11583]
ppp2r2d (129703940): serine/threonine-protein phosphatase 2A 55 kDa regulatory subunit B delta isoform isoform X1 [K04354]
adrb1 (129704037): LOW QUALITY PROTEIN: beta-1 adrenergic receptor [K04141]
129704437: voltage-dependent calcium channel L type alpha-1D [K04851]
cacna2d3a (129704444): voltage-dependent calcium channel subunit alpha-2/delta-3 isoform X1 [K04860]
cacna2d2a (129704613): voltage-dependent calcium channel subunit alpha-2/delta-2a isoform X1 [K04859]
129704660: phosphatidylinositol 4,5-bisphosphate 3-kinase catalytic subunit gamma isoform-like [K21289; EC 2.7.1.153]
129704748: guanine nucleotide-binding protein G(i) subunit alpha [K04630]
zgc:171775 (129704781): STKc_p38 domain-containing protein [K04441; EC 2.7.11.24]
atp2b2 (129704867): plasma membrane calcium-transporting ATPase 2 isoform X1 [K05850; EC 7.2.2.10]
129704884: troponin C, slow skeletal and cardiac muscles [K05865]
adcy7 (129705029): adenylate cyclase type 7 isoform X1 [K08042, K08047; EC 4.6.1.1, 4.6.1.1]
129705854: potassium voltage-gated channel KQT-like subfamily member 1 [K04926]
creb3l1 (129705869): cyclic AMP-responsive element-binding protein 3-like protein 1 isoform X1 [K09048]
cacna1c (129706126): voltage-dependent L-type calcium channel subunit alpha-1C [K04850]
creb3l2 (129706242): cyclic AMP-responsive element-binding protein 3-like protein 2 [K09048]
129706360: plasma membrane calcium-transporting ATPase 1-like isoform X1 [K05850; EC 7.2.2.10]
kcnq1.2 (129706523): potassium voltage-gated channel subfamily KQT member 1 [K04926]
cacna2d4a (129706539): voltage-dependent calcium channel subunit alpha-2/delta-4 [K04861]
129706861: voltage-dependent calcium channel gamma-3 [K04868]
adcy9a (129706900): adenylate cyclase type 9 [K08049; EC 4.6.1.1]
gnas (129707193): guanine nucleotide-binding protein G(s) subunit alpha isoform X1 [K04632]
129707610: voltage-dependent calcium channel beta-2 [K04863]
mapk12a (129707782): mitogen-activated protein kinase 12 [K04441; EC 2.7.11.24]
mapk11 (129707783): mitogen-activated protein kinase 11 isoform X1 [K04441; EC 2.7.11.24]
129707784: voltage-dependent calcium channel alpha-2/delta-1 [K04858]
gnai1 (129707792): guanine nucleotide-binding protein G(i) subunit alpha-1 [K04630]
pik3r5 (129708084): LOW QUALITY PROTEIN: phosphoinositide 3-kinase regulatory subunit 5 [K21290]
129708147: phosphoinositide-3-kinase regulatory subunit 5/6 [K21290]
129708162: protein kinase C alpha type isoform X1 [K02677; EC 2.7.11.13]
129708163: voltage-dependent calcium channel gamma-5 [K04870]
cacng4b (129708164): calcium channel, voltage-dependent, gamma subunit 4b [K04869]
129708165: voltage-dependent calcium channel gamma-1 [K04866]
pik3cg (129708408): phosphatidylinositol 4,5-bisphosphate 3-kinase catalytic subunit gamma isoform [K21289; EC 2.7.1.153]
129708533: troponin T, cardiac muscle [K12045]
129708685: mitogen-activated protein kinase 14 isoform X1 [K04441; EC 2.7.11.24]
129708686: mitogen-activated protein kinase 13-like [K04441; EC 2.7.11.24]
129708748: sodium\/potassium-transporting ATPase subunit alpha-2 [K01539; EC 7.2.2.13]
129708776: voltage-dependent calcium channel L type alpha-1S [K04857]
129708880: guanine nucleotide-binding protein G(i) subunit alpha [K04630]
129708921: plasma membrane calcium-transporting ATPase 1-like [K05850; EC 7.2.2.10]
mapk1 (129709053): mitogen-activated protein kinase 1 [K04371; EC 2.7.11.24]
129709409: sarcoplasmic\/endoplasmic reticulum calcium ATPase 2 [K05853; EC 7.2.2.10]
ppp1cc (129709421): serine/threonine-protein phosphatase PP1-gamma catalytic subunit A [K06269; EC 3.1.3.16]
129709423: myosin regulatory light chain 2 [K10351]
slc9a1a (129709792): sodium/hydrogen exchanger 1 isoform X1 [K05742]
cacnb1 (129710085): voltage-dependent L-type calcium channel subunit beta-1 isoform X1 [K04862]
myl4 (129710247): myosin light chain 4 [K12750]
129710284: adenylate cyclase type 1-like [K08041; EC 4.6.1.1]
atp2a3 (129710673): sarcoplasmic/endoplasmic reticulum calcium ATPase 1 [K05853; EC 7.2.2.10]
129711219: tropomyosin 4 [K10375]
129711244: cyclic AMP-responsive element-binding protein 3 [K09048]
129711338: guanine nucleotide-binding protein G(q) subunit alpha [K04634]
129711340: guanine nucleotide-binding protein G(q) subunit alpha [K04634]
129711549: LOW QUALITY PROTEIN: adenylate cyclase type 2-like [K08042; EC 4.6.1.1]
bcl2b (129711578): apoptosis regulator Bcl-2 isoform X1 [K02161]
129711692: calmodulin [K02183]
creb5b (129711928): cyclic AMP-responsive element-binding protein 5 isoform X1 [K09047]
ppp2r1ba (129712339): protein phosphatase 2, regulatory subunit A, beta a [K03456]
129712743: calmodulin [K02183]
camk2g2 (129712893): calcium/calmodulin-dependent protein kinase type II subunit gamma isoform X1 [K04515; EC 2.7.11.17]
camk2b2 (129713199): calcium/calmodulin-dependent protein kinase type II subunit beta isoform X1 [K04515; EC 2.7.11.17]
129713251: adrenergic receptor beta-1 [K04141]
adra1aa (129713305): adrenoceptor alpha 1Aa [K04135]
129713307: serine/threonine-protein phosphatase 2A regulatory subunit B [K04354]
tpm1 (129713584): tropomyosin alpha-1 chain isoform X1 [K10373]
129713811: voltage-dependent calcium channel gamma-2 [K04867]
129713924: cyclic AMP-dependent transcription factor ATF-4 [K04374]
129714205: LOW QUALITY PROTEIN: RAC-beta serine/threonine-protein kinase-like [K04456; EC 2.7.11.1]
129714255: voltage-gated sodium channel type V alpha [K04838]
129714263: sodium/calcium exchanger 3-like [K05849]
129714364: LOW QUALITY PROTEIN: cAMP-dependent protein kinase catalytic subunit alpha-like [K04345; EC 2.7.11.11]
129714856: myosin light chain 3 [K12749]
129715185: actin, alpha cardiac muscle [K12314]
129715369: cAMP response element modulator [K09052]
129715842: sodium/calcium exchanger 1-like [K05849]
129715851: LOW QUALITY PROTEIN: 1-phosphatidylinositol 4,5-bisphosphate phosphodiesterase beta-1-like [K05858; EC 3.1.4.11]
129716089: serine/threonine-protein phosphatase 2A regulatory subunit A [K03456]
129716190: tropomyosin 3 [K09290]
atf6b (129716415): LOW QUALITY PROTEIN: cyclic AMP-dependent transcription factor ATF-6 beta [K09049]

Compounds on the reference map, across all species:
Calcium cation; H+; Diacylglycerol; Potassium cation; L-Noradrenaline; 3',5'-Cyclic AMP; L-Adrenaline; D-myo-Inositol 1,4,5-trisphosphate; Sodium cation; Isoproterenol

The pathway described above: Adrenergic signaling in cardiomyocytes - Leucoraja erinaceus (little skate)
KEGG pathway leri04261
Class: Organismal Systems > Circulatory system

Cardiac myocytes express at least six subtypes of adrenergic receptor (AR) which include three subtypes of beta-AR (beta-1, beta-2, beta-3) and three subtypes of the alpha-1-AR (alpha-1A, alpha-1B, and alpha-1C). In the human heart the beta-1-AR is the pre- dominate receptor. Acute sympathetic stimulation of cardiac beta-1-ARs induces positive inotropic and chronotropic effects, the most effective mechanism to acutely increase output of the heart, by coupling to Gs, formation of cAMP by adenylyl cyclase (AC), and PKA- dependent phosphorylation of various target proteins (e.g., ryanodine receptor [RyR]; phospholamban [PLB], troponin I [TnI], and the L-type Ca2+ channel [LTCC]). Chronic beta-1-AR stimulation is detrimental and induces cardiomyocyte hypertrophy and apoptosis. beta-2-AR coupled to Gs exerts a proapoptotic action as well as beta-1-AR, while beta-2-AR coupled to Gi exerts an antiapoptotic action.

Related pathways:
Calcium signaling pathway; Cardiac muscle contraction
